Organism: Musa acuminata
Source: MapMan bin assignment (PLAZA 5.0)

Serine C-palmitoyltransferase complex (14):
Ma06_g09640, Ma06_g07730, Ma06_g17990, Ma01_g04410, Ma04_g18770, Ma05_g14380, Ma10_g12210, Ma08_g14930, Ma07_g27590, Ma03_g31210, Ma05_g14520, Ma05_g03750, Ma04_g18600, Ma09_g29790

Delta-8 desaturase (3):
Ma01_g05480, Ma03_g17160, Ma08_g28460

Fatty acid 2-hydroxylase (5):
Ma02_g12600, Ma02_g12620, Ma08_g13180, Ma11_g01650, Ma11_g15470

Ceramide glucosyltransferase (2):
Ma05_g27800, Ma08_g01150

Ceramide kinase (1):
Ma11_g04490

Glycosylinositol phosphorylceramide (GIPC) (12):
Ma06_g24250 Ma03_g16210 Ma11_g21170 Ma09_g24750 Ma06_g16640 Ma10_g09850 Ma09_g10530 Ma08_g05440 Ma07_g14770 Ma03_g18700 Ma05_g20920 Ma10_g13900

Serine C-palmitoyltransferase regulator (7):
Ma02_g05230 Ma04_g23740 Ma05_g10270 Ma09_g00880 Ma09_g19580 Ma09_g21320 Ma10_g08700

Ketosphinganine reductase (5):
Ma00_g01820, Ma01_g01390, Ma02_g06590, Ma08_g15830, Ma11_g06140

Sphingobase hydroxylase (11):
Ma08_g01290, Ma02_g09410, Ma04_g09960, Ma04_g30620, Ma07_g22450, Ma07_g26100, Ma01_g05850, Ma06_g04940, Ma07_g19290, Ma03_g01410, Ma08_g18520

Delta-4 desaturase (2):
Ma11_g03900, Ma11_g19510

Ceramide synthase (7):
Ma03_g10290, Ma05_g26290, Ma08_g24210, Ma09_g14080, Ma09_g17840, Ma10_g02450, Ma10_g22360

Sphingosine transfer protein (2):
Ma09_g29080, Ma05_g02350

Sphingoid long-chain base kinase (3):
Ma04_g33680, Ma04_g23900, Ma04_g19940

Sphingoid long-chain base phosphate phosphatase (3):
Ma02_g14280, Ma04_g35160, Ma05_g26960

MapMan bin: Lipid metabolism > sphingolipid biosynthesis
Identifier: 5.4
Parent bin: Lipid metabolism
Child terms with annotated genes: Lipid metabolism > sphingolipid biosynthesis > serine C-palmitoyltransferase complex (14); Lipid metabolism > sphingolipid biosynthesis > delta-8 sphingolipid desaturase (SLD) (3); Lipid metabolism > sphingolipid biosynthesis > sphingolipid fatty acid 2-hydroxylase (FAH) (5); Lipid metabolism > sphingolipid biosynthesis > ceramide glucosyltransferase (GCS) (2); Lipid metabolism > sphingolipid biosynthesis > ceramide kinase (1); Lipid metabolism > sphingolipid biosynthesis > glycosylinositol phosphorylceramide (GIPC) biosynthesis (12); Lipid metabolism > sphingolipid biosynthesis > serine C-palmitoyltransferase regulator (ORM) (7); Lipid metabolism > sphingolipid biosynthesis > ketosphinganine reductase (TSC10) (5); Lipid metabolism > sphingolipid biosynthesis > sphingobase hydroxylase (SBH) (11); Lipid metabolism > sphingolipid biosynthesis > delta-4 sphingolipid desaturase (DSD) (2); Lipid metabolism > sphingolipid biosynthesis > ceramide synthase (LOH) (7); Lipid metabolism > sphingolipid biosynthesis > sphingosine transfer protein (2); Lipid metabolism > sphingolipid biosynthesis > sphingoid long-chain base kinase (3); Lipid metabolism > sphingolipid biosynthesis > sphingoid long-chain base phosphate phosphatase (3)
